Pathway: Pentose and glucuronate interconversions - Boudabousia tangfeifanii
KEGG pathway avu00040
Organism: Boudabousia tangfeifanii (Prokaryotes > Bacteria > Actinomycetota > Boudabousia)
Projected from a reference pathway through KEGG orthologs, so not all of it need apply to this organism.
Class: Metabolism > Carbohydrate metabolism

Glucuronate degradation, glucuronate => pyruvate + glyceraldehyde-3P (module M00061, complete in this genome)
Step 1: D-Glucuronate <=> D-Fructuronate (R01482, EC 5.3.1.12). Catalysed by glucuronate isomerase: BK816_01270.
Step 2: D-Fructuronate <=> D-Mannonate. D-Mannonate + NAD+ <=> D-Fructuronate + NADH + H+ (R02454, EC 1.1.1.57). Catalysed by fructuronate reductase: BK816_04035.
Step 3: D-Mannonate <=> 2-Dehydro-3-deoxy-D-gluconate. D-Mannonate <=> 2-Dehydro-3-deoxy-D-gluconate + H2O (R05606, EC 4.2.1.8). Catalysed by mannonate dehydratase: BK816_04040.
Step 4: 2-Dehydro-3-deoxy-D-gluconate <=> 2-Dehydro-3-deoxy-6-phospho-D-gluconate. ATP + 2-Dehydro-3-deoxy-D-gluconate <=> ADP + 2-Dehydro-3-deoxy-6-phospho-D-gluconate (R01541, EC 2.7.1.45). Catalysed by 2-dehydro-3-deoxygluconokinase: BK816_04050.
Step 5: 2-Dehydro-3-deoxy-6-phospho-D-gluconate <=> Pyruvate + D-Glyceraldehyde 3-phosphate. 2-Dehydro-3-deoxy-6-phospho-D-gluconate <=> D-Glyceraldehyde 3-phosphate + Pyruvate (R05605, EC 4.1.2.14). Catalysed by 2-dehydro-3-deoxyphosphogluconate aldolase / (4S)-4-hydroxy-2-oxoglutarate aldolase: BK816_04045.

Further reactions
D-Xylulose <=> D-Xylulose 5-phosphate. ATP + D-Xylulose <=> ADP + D-Xylulose 5-phosphate (R01639, EC 2.7.1.17). Catalysed by xylulokinase: BK816_03155.
D-Glucose 1-phosphate => UDP-glucose. UTP + D-Glucose 1-phosphate <=> Diphosphate + UDP-glucose (R00289, EC 2.7.7.9). Catalysed by UTP--glucose-1-phosphate uridylyltransferase: BK816_02360.
D-Galacturonate <=> D-Tagaturonate (R01983, EC 5.3.1.12). Catalysed by glucuronate isomerase: BK816_01270.
D-Xylose <=> D-Xylulose (R01432, EC 5.3.1.5). Catalysed by xylose isomerase: BK816_03150.
D-Ribulose 5-phosphate <=> D-Xylulose 5-phosphate (R01529, EC 5.1.3.1). Catalysed by ribulose-phosphate 3-epimerase: BK816_04400.

Modules complete in this genome
Glucuronate degradation, glucuronate => pyruvate + glyceraldehyde-3P (M00061)
